Dioxin degradation - Gottfriedia acidiceleris
KEGG pathway gaj00621
Organism: Gottfriedia acidiceleris (Prokaryotes > Bacteria > Bacilli > Gottfriedia)
The steps and any description are KEGG's general ones. This genome's genes are matched to them by orthology.
Class: Metabolism > Xenobiotics biodegradation and metabolism

Dioxins and dioxin-like compounds, including PCDDs, PCDFs and PCBs, are persistent organic pollutants (POPs) that are resistant to environmental degradation. However, POPs can be degraded by certain microorganisms with acquisition of a novel set of enzymes, such as biphenyl degradation by Paraburkholderia xenovorans LB400 involving four novel enzymes encoded in operon-like structures. DDT, another POP, and carbazol are also known to be degraded in similar pathways.

Reactions
- 2-Hydroxy-2,4-pentadienoate => 4-Hydroxy-2-oxopentanoate. 2-Hydroxy-2,4-pentadienoate + H2O <=> 4-Hydroxy-2-oxopentanoate (R02601, EC 4.2.1.80). Catalysed by 2-keto-4-pentenoate hydratase: MY490_08560.
- 4-Hydroxy-2-oxopentanoate => Pyruvate + Acetaldehyde. Acetaldehyde + Pyruvate <=> 4-Hydroxy-2-oxopentanoate (R00750, EC 4.1.3.39). Catalysed by 4-hydroxy 2-oxovalerate aldolase: dmpG (MY490_08570), MY490_20825.
- Acetaldehyde => Acetyl-CoA. Acetaldehyde + CoA + NAD+ <=> Acetyl-CoA + NADH + H+ (R00228, EC 1.2.1.10). Catalysed by acetaldehyde dehydrogenase: MY490_08565.
- 2-Hydroxymuconate <=> gamma-Oxalocrotonate (R03966, EC 5.3.2.6). Catalysed by 4-oxalocrotonate tautomerase: MY490_08580, MY490_21475.
- gamma-Oxalocrotonate => 2-Hydroxy-2,4-pentadienoate. gamma-Oxalocrotonate <=> 2-Hydroxy-2,4-pentadienoate + CO2 (R02602, EC 4.1.1.77). Catalysed by 2-oxo-3-hexenedioate decarboxylase: MY490_08575.
